Base excision repair - Pikeienuella piscinae
KEGG pathway hdh03410
Organism: Pikeienuella piscinae (Prokaryotes > Bacteria > Alphaproteobacteria > Pikeienuella)
Derived from the reference map by orthology, which does not show that the pathway is active here.
Class: Genetic Information Processing > Replication and repair

[Genes]
* nth (G5B40_10050): endonuclease III [K10773; EC 3.2.2.-, 4.2.99.18]
* mutY (G5B40_12840): A/G-specific adenine glycosylase [K03575; EC 3.2.2.31]
* mutM (G5B40_10770): bifunctional DNA-formamidopyrimidine glycosylase/DNA-(apurinic or apyrimidinic site) lyase [K10563; EC 3.2.2.23, 4.2.99.18]
* G5B40_00100: DNA-3-methyladenine glycosylase 2 family protein [K01247; EC 3.2.2.21]
* G5B40_10505: DNA-3-methyladenine glycosylase I [K01246; EC 3.2.2.20]
* G5B40_00800: mismatch-specific DNA-glycosylase [K03649; EC 3.2.2.28]
* G5B40_16390: uracil-DNA glycosylase [K21929; EC 3.2.2.27]
* G5B40_18380: uracil-DNA glycosylase [K21929; EC 3.2.2.27]
* xth (G5B40_07785): exodeoxyribonuclease III [K01142; EC 3.1.11.2]
* G5B40_12875: exodeoxyribonuclease III [K01142; EC 3.1.11.2]
* polA (G5B40_20450): DNA polymerase I [K02335; EC 2.7.7.7]
* recJ (G5B40_16235): single-stranded-DNA-specific exonuclease RecJ [K07462; EC 3.1.-.-]
* ligA (G5B40_01645): NAD-dependent DNA ligase LigA [K01972; EC 6.5.1.2]
